CTP biosynthesis via de novo pathway in Coraliomargarita akajimensis DSM 45221

Class: Pyrimidine metabolism. Proteins placed by automatic annotation (unreviewed entries).

Sub-pathway: UDP from UMP (UMPK route)
Step 1 of 1: UMP kinase (EC 2.7.4.22). Genes: pyrH (Caka_2856, D5EQQ5)
  UMP + ATP = UDP + ADP [RHEA:24400]

Sub-pathway: CTP from UDP
Step 2 of 2: CTP synthase (glutamine hydrolyzing) (EC 6.3.4.2). Genes: pyrG (Caka_1741, D5EK11)
  UTP + L-glutamine + ATP + H2O = CTP + L-glutamate + ADP + phosphate + 2 H(+) [RHEA:26426]
  UTP + NH4(+) + ATP = CTP + ADP + phosphate + 2 H(+) [RHEA:16597]
  L-glutamine + H2O = L-glutamate + NH4(+) [RHEA:15889]
